Organism: Actinidia chinensis
Source: MapMan bin assignment (PLAZA 5.0)

SCC2-SCC4 adherin complex (2):
Actinidia01988, Actinidia34511

Adherin-recruiting kinase (1):
Actinidia31498

MapMan bin: Cell cycle organisation > mitosis and meiosis > sister chromatid separation > cohesin loading
Identifier: 13.3.4.2
Parent bin: Cell cycle organisation > mitosis and meiosis > sister chromatid separation
Child terms with annotated genes: Cell cycle organisation > mitosis and meiosis > sister chromatid separation > cohesin loading > SCC2-SCC4 adherin complex (2); Cell cycle organisation > mitosis and meiosis > sister chromatid separation > cohesin loading > adherin-recruiting kinase (CDC7) (1)
